Urea degradation in Gloeophyllum trabeum ATCC 11539

Class: Nitrogen metabolism. Proteins placed by automatic annotation (unreviewed entries).

Other members. Genes: GLOTRDRAFT_62463 (S7Q1X6)
